One subsystem of Oribacterium_sp._NK2B42_[OrispNK2B42_FD]-draft (thh32/MiMiC2), a genome-scale metabolic model of Oribacterium sp. NK2B42: 4 reactions and 1 gene.

1. Tyramine:oxygen oxidoreductase(deaminating)(flavin-containing), EC 1.4.3.21
   H2O + O2 + Tyramine => NH3 + H2O2 + 4-Hydroxyphenylacetaldehyde  (cytosol)
   Genes: scaffold00013_39712_38537

2. Aminoacetone:oxygen oxidoreductase(deaminating)(flavin-containing), EC 1.4.3.21
   H2O + O2 + Aminoacetone => NH3 + H2O2 + 2-Oxopropanal  (cytosol)
   Genes: scaffold00013_39712_38537

3. Phenethylamine:oxygen oxidoreductase (deaminating), EC 1.4.3.21
   H2O + O2 + Phenethylamine => NH3 + H2O2 + alpha-Tolualdehyde  (cytosol)
   Genes: scaffold00013_39712_38537

4. 4-(2-Aminoethyl)-1,2-benzenediol:oxygen oxidoreductase(deaminating)(flavin-containing), EC 1.4.3.21
   H2O + O2 + Dopamine => NH3 + H2O2 + Protocatechuatealdehyde  (cytosol)
   Genes: scaffold00013_39712_38537

Subsystem: dopamine degradation